SRR22360817_bin.21 (ParkinsonLab/Chicken_microbiome): L-asparagine biosynthesis III (tRNA-dependent)
Organism: Candidatus Gallimonas intestinavium
3 reactions and 1 gene.

reaction | equation | compartment | EC | gene rule | PMID
L-Glutamine amidohydrolase | H2O + L-Glutamine => NH3 + L-Glutamate | cytosol | 6.3.5.5, 2.7.2.9 | - | -
L-Aspartate:tRNAAsn ligase (AMP-forming) | ATP + L-Aspartate + tRNA(Asn) => H+ + AMP + PPi + Asp-tRNA(Asn) | cytosol | 6.1.1.23 | k141_147810_2149_830 | -
L-Aspartate:tRNA(Asp) ligase (AMP-forming) | ATP + L-Aspartate + tRNA(Asp) <=> H+ + AMP + PPi + L-Aspartyl-tRNA(Asp) | cytosol | 6.1.1.23, 6.1.1.12 | k141_147810_2149_830 | -